Organism: Ferrovibrio terrae. Proteins placed by automatic annotation (unreviewed entries).

Member: phosphatidylglycerol--prolipoprotein diacylglyceryl transferase (EC 2.5.1.145). Genes: lgt (FNB15_12915, A0A516H7L3)
  L-cysteinyl-[prolipoprotein] + a 1,2-diacyl-sn-glycero-3-phospho-(1'-sn-glycerol) = an S-1,2-diacyl-sn-glyceryl-L-cysteinyl-[prolipoprotein] + sn-glycerol 1-phosphate + H(+) [RHEA:56712]

Pathway: lipoprotein biosynthesis (diacylglyceryl transfer) (protein modification) in Ferrovibrio terrae.
